Organism: Callithrix jacchus

Ligands in cell-cell communication lists:
- APP: listed by ConnectomeDB2025; inferred from the human pair; PMID 19126676

Receptor: APLP2